A KEGG organism pathway
Organism: Kocuria sp. KD4 (Prokaryotes > Bacteria > Actinomycetota > Kocuria)
Genes are placed on KEGG's reference pathway by orthology. The organism may not use every step.

Reactions
- Penicillin => 6-Aminopenicillanate. Penicillin + H2O <=> Carboxylate + 6-Aminopenicillanate (R02170, EC 3.5.1.11). Catalysed by penicillin G amidase: HBK84_05695.
- Penicillin => Penicilloic acid. Penicillin + H2O <=> Penicilloic acid (R06363, EC 3.5.2.6). Catalysed by beta-lactamase class A: HBK84_01150.

The pathway described above: Penicillin and cephalosporin biosynthesis - Kocuria sp. KD4
KEGG pathway kod00311
Class: Metabolism > Biosynthesis of other secondary metabolites

Penicillins (Penams) and cephalosporins (cephems) are beta-lactam antibiotics containing 6-aminopenicillanate (6-APA) and 7-aminocephalosporanate (7-ACA) nuclei, respectively. 6-APA and 7-ACA are key intermediates for a variety of semisynthetic penicillin and cephalosporin derivatives. Penicillins are produced only by fungi, while cephalosporins (including cephamycins) are produced by fungi and bacteria. Both antibiotics are synthesized from L-2-aminoadipate, L-cysteine and L-valine through a common pathway. It starts with the condensation of these three amino acids by the non-ribosomal peptide synthetase to form the tripeptide delta-(L-2-aminoadipyl)-L-cysteinyl-D-valine (ACV). The linear ACV tripeptide is then converted to bicyclic isopenicillin N by isopenicillin N synthase, in which the beta-lactam ring is formed. Isopenicillin N is the branch point of penicillin and cephalosporin pathways.
